L-methionine biosynthesis via salvage pathway in Streptomyces xinghaiensis

Class: Amino-acid biosynthesis. Proteins placed by automatic annotation (unreviewed entries).

Sub-pathway: L-methionine from S-methyl-5-thio-alpha-D-ribose 1-phosphate
Step 1 of 6: S-methyl-5-thioribose-1-phosphate isomerase (EC 5.3.1.23). Genes: mtnA (SFRA_004410, A0A3M8F7D0)
  5-(methylsulfanyl)-alpha-D-ribose 1-phosphate = 5-(methylsulfanyl)-D-ribulose 1-phosphate [RHEA:19989]
Step 5 of 6: acireductone dioxygenase (Fe(2+)-requiring) (EC 1.13.11.54); acireductone dioxygenase (Ni(2+)-requiring) (EC 1.13.11.53). Genes: mtnD (SFRA_012000, A0A3R7EV15)
  1,2-dihydroxy-5-(methylsulfanyl)pent-1-en-3-one + O2 = 4-methylsulfanyl-2-oxobutanoate + formate + 2 H(+) [RHEA:24504]
  1,2-dihydroxy-5-(methylsulfanyl)pent-1-en-3-one + O2 = 3-(methylsulfanyl)propanoate + CO + formate + 2 H(+) [RHEA:14161]
